L-methionine biosynthesis via de novo pathway in Rubrobacter xylanophilus

Class: Amino-acid biosynthesis. Proteins placed by automatic annotation (unreviewed entries).

Sub-pathway: L-homoserine from L-aspartate
Step 1 of 3: aspartate kinase (EC 2.7.2.4). Genes: RxyAA322_03980 (A0A510HF31), RxyAA322_22380 (A0A510HKF7)
  L-aspartate + ATP = 4-phospho-L-aspartate + ADP [RHEA:23776]
Step 3 of 3: homoserine dehydrogenase (EC 1.1.1.3). Genes: RxyAA322_03990 (A0A510HH15)
  L-homoserine + NAD(+) = L-aspartate 4-semialdehyde + NADH + H(+) [RHEA:15757]
  L-homoserine + NADP(+) = L-aspartate 4-semialdehyde + NADPH + H(+) [RHEA:15761]

Sub-pathway: O-acetyl-L-homoserine from L-homoserine
Step 1 of 1: homoserine O-acetyltransferase (EC 2.3.1.31). Genes: metX (RxyAA322_03970, A0A510HIQ2)
  L-homoserine + acetyl-CoA = O-acetyl-L-homoserine + CoA [RHEA:13701]
